Organism: Pararhizobium antarcticum. Proteins placed by automatic annotation (unreviewed entries).

Sub-pathway: 3-deoxy-D-manno-octulosonate from D-ribulose 5-phosphate
Step 2 of 3: 3-deoxy-8-phosphooctulonate synthase (EC 2.5.1.55). Genes: kdsA (AX760_21450, A0A657LQK2)
  D-arabinose 5-phosphate + phosphoenolpyruvate + H2O = 3-deoxy-alpha-D-manno-2-octulosonate-8-phosphate + phosphate [RHEA:14053]

Pathway: 3-deoxy-D-manno-octulosonate biosynthesis (carbohydrate biosynthesis) in Pararhizobium antarcticum.
